Organism: Gimesia maris CA11, genome GCF_007747015.1 (Planctomycetota); 21 of 21 orthologous groups of one pathway present.

- RpsA, Ribosomal protein S1 (COG0539): CA11_RS11495 (WP_154898544.1, 631 aa), CA11_RS23175 (WP_002647732.1, 572 aa)
- RpsB, Ribosomal protein S2 (COG0052): CA11_RS16965 (WP_002645116.1, 252 aa)
- RpsC, Ribosomal protein S3 (COG0092): CA11_RS26570 (WP_002649719.1, 233 aa)
- RpsD, Ribosomal protein S4 or related protein (COG0522): CA11_RS22480 (WP_002648805.1, 201 aa)
- RpsE, Ribosomal protein S5 (COG0098): CA11_RS26520 (WP_002649730.1, 159 aa)
- RpsF, Ribosomal protein S6 (COG0360): CA11_RS06405 (WP_002647596.1, 138 aa)
- RpsG, Ribosomal protein S7 (COG0049): CA11_RS26615 (WP_002649822.1, 159 aa)
- RpsH, Ribosomal protein S8 (COG0096): CA11_RS26535 (WP_002649727.1, 131 aa)
- RpsI, Ribosomal protein S9 (COG0103): CA11_RS04060 (WP_063825416.1, 124 aa)
- RpsJ, Ribosomal protein S10 (COG0051): CA11_RS26605 (WP_002649712.1, 110 aa)
- RpsK, Ribosomal protein S11 (COG0100): CA11_RS26495 (WP_002649736.1, 126 aa)
- RpsL, Ribosomal protein S12 (COG0048): CA11_RS26620 (WP_002649821.1, 123 aa)
- RpsM, Ribosomal protein S13 (COG0099): CA11_RS26500 (WP_002649735.1, 128 aa)
- RpsN, Ribosomal protein S14 (COG0199): CA11_RS28570 (WP_002644987.1, 89 aa)
- RpsO, Ribosomal protein S15P/S13E (COG0184): CA11_RS15780 (WP_002647494.1, 89 aa)
- RpsP, Ribosomal protein S16 (COG0228): CA11_RS15000 (WP_044235929.1, 130 aa)
- RpsQ, Ribosomal protein S17 (COG0186): CA11_RS26555 (WP_002649722.1, 81 aa)
- RpsR, Ribosomal protein S18 (COG0238): CA11_RS28565 (WP_044236819.1, 93 aa)
- RpsS, Ribosomal protein S19 (COG0185): CA11_RS26580 (WP_002649717.1, 88 aa)
- RpsT, Ribosomal protein S20 (COG0268): CA11_RS16605 (WP_154899815.1, 90 aa)
- RpsU, Ribosomal protein S21 (COG0828): CA11_RS26300 (WP_081459387.1, 65 aa)

Pathway or system: Ribosome 30S subunit.
